O-Antigen nucleotide sugar biosynthesis - Imperialibacter roseus
KEGG pathway iro00541
Organism: Imperialibacter roseus (Prokaryotes > Bacteria > Bacteroidota > Imperialibacter)
Derived from the reference map by orthology, which does not show that the pathway is active here.
Only part of this genome's gene assignments is listed here.
Class: Metabolism > Glycan biosynthesis and metabolism

ADP-LDmanHep biosynthesis, sedoheptulose-7P => ADP-LDmanHep (module M00064, complete in this genome)
(1) Sedoheptulose 7-phosphate <=> D-glycero-beta-D-manno-Heptose 7-phosphate (R05645, EC 5.3.1.28). Catalysed by D-sedoheptulose 7-phosphate isomerase: lpcA (RT717_22555).
(2) D-glycero-beta-D-manno-Heptose 7-phosphate => D-glycero-beta-D-manno-Heptose 1,7-bisphosphate. Reaction R05646.
(3) D-glycero-beta-D-manno-Heptose 1,7-bisphosphate => D-glycero-beta-D-manno-Heptose 1-phosphate. Reaction R05647.
(4) D-glycero-beta-D-manno-Heptose 1-phosphate => ADP-D-glycero-beta-D-manno-heptose. ATP + D-glycero-beta-D-manno-Heptose 1-phosphate <=> Diphosphate + ADP-D-glycero-beta-D-manno-heptose (R05644, EC 2.7.7.70). Catalysed by D-glycero-beta-D-manno-heptose 1-phosphate adenylyltransferase: rfaE2 (RT717_27040).
(5) ADP-D-glycero-beta-D-manno-heptose <=> ADP-L-glycero-beta-D-manno-heptose (R05176, EC 5.1.3.20). Catalysed by ADP-L-glycero-D-manno-heptose 6-epimerase: rfaD (RT717_20355).

CMP-KDO biosynthesis, ribulose-5P => CMP-KDO (module M00063, complete in this genome)
(1) D-Ribulose 5-phosphate <=> D-Arabinose 5-phosphate. Reaction R01530.
(2) D-Arabinose 5-phosphate => 3-Deoxy-D-manno-octulosonate 8-phosphate. 3-Deoxy-D-manno-octulosonate 8-phosphate + Orthophosphate <=> Phosphoenolpyruvate + D-Arabinose 5-phosphate + H2O (R03254, EC 2.5.1.55). Catalysed by 2-dehydro-3-deoxyphosphooctonate aldolase (KDO 8-P synthase): kdsA (RT717_27475).
(3) 3-Deoxy-D-manno-octulosonate 8-phosphate => 3-Deoxy-D-manno-octulosonate. Reaction R03350.
(4) 3-Deoxy-D-manno-octulosonate => CMP-3-deoxy-D-manno-octulosonate. CTP + 3-Deoxy-D-manno-octulosonate <=> Diphosphate + CMP-3-deoxy-D-manno-octulosonate (R03351, EC 2.7.7.38). Catalysed by 3-deoxy-manno-octulosonate cytidylyltransferase (CMP-KDO synthetase): kdsB (RT717_14860).

dTDP-L-Rha biosynthesis, Glc-1P => dTDP-L-Rha (module M00793, complete in this genome)
(1) D-Glucose 1-phosphate => dTDP-glucose. dTTP + D-Glucose 1-phosphate <=> Diphosphate + dTDP-glucose (R02328, EC 2.7.7.24). Catalysed by glucose-1-phosphate thymidylyltransferase: rfbA (RT717_25400).
(2) dTDP-glucose => dTDP-4-oxo-6-deoxy-D-glucose. Reaction R06513.
(3) dTDP-4-oxo-6-deoxy-D-glucose <=> dTDP-4-dehydro-beta-L-rhamnose (R06514, EC 5.1.3.13). Catalysed by dTDP-4-dehydrorhamnose 3,5-epimerase: rfbC (RT717_25405).
(4) dTDP-4-dehydro-beta-L-rhamnose => dTDP-L-rhamnose. Reaction R02777.

UDP-GalNAcA biosynthesis, UDP-GlcNAc => UDP-GalNAcA (module M01036, partly present)
(1) UDP-N-acetyl-alpha-D-glucosamine => UDP-N-acetyl-2-amino-2-deoxy-D-glucuronate. Reaction R00421.
(2) UDP-N-acetyl-2-amino-2-deoxy-D-glucuronate <=> UDP-N-acetyl-D-galactosaminuronic acid (R08706, EC 5.1.3.45). Catalysed by UDP-N-acetylglucosamine/UDP-N-acetyl-alpha-D-glucosaminouronate 4-epimerase: RT717_20075.
(3) From the substrate of step 1: UDP-N-acetyl-alpha-D-glucosamine <=> UDP-N-acetyl-D-galactosamine (R00418, EC 5.1.3.7). Catalysed by UDP-N-acetylglucosamine/UDP-N-acetyl-alpha-D-glucosaminouronate 4-epimerase: RT717_20075.
(4) UDP-N-acetyl-D-galactosamine => UDP-N-acetyl-D-galactosaminuronic acid. Reaction R06894.

Further reactions
- UDP-N-acetyl-alpha-D-glucosamine => UDP-2-acetamido-2,6-dideoxy-beta-L-arabino-hexos-4-ulose. UDP-N-acetyl-alpha-D-glucosamine <=> UDP-2-acetamido-2,6-dideoxy-beta-L-arabino-hexos-4-ulose + H2O (R09697, EC 4.2.1.115). Catalysed by UDP-N-acetylglucosamine 4,6-dehydratase: RT717_21090.
- UDP-glucose => UDP-glucuronate. UDP-glucose + H2O + 2 NAD+ <=> UDP-glucuronate + 2 NADH + 2 H+ (R00286, EC 1.1.1.22). Catalysed by UDPglucose 6-dehydrogenase: RT717_26705.
- Sedoheptulose 7-phosphate <=> D-glycero-alpha-D-manno-Heptose 7-phosphate (R09769, EC 5.3.1.28). Catalysed by D-sedoheptulose 7-phosphate isomerase: lpcA.
- GDP-mannose => GDP-4-dehydro-6-deoxy-D-mannose. GDP-mannose <=> GDP-4-dehydro-6-deoxy-D-mannose + H2O (R00888, EC 4.2.1.47). Catalysed by GDPmannose 4,6-dehydratase: gmd (RT717_24815).

Modules complete in this genome
- CMP-KDO biosynthesis, ribulose-5P => CMP-KDO (M00063)
- ADP-LDmanHep biosynthesis, sedoheptulose-7P => ADP-LDmanHep (M00064)
- dTDP-L-Rha biosynthesis, Glc-1P => dTDP-L-Rha (M00793)
